A KEGG organism pathway
Organism: Clavibacter quasicaliforniensis A4868
Genes are placed on KEGG's reference pathway by orthology. The organism may not use every step.
Only part of this genome's gene assignments is listed here.

[Reactions]
* cis-4-Hydroxy-D-proline => 1-Pyrroline-4-hydroxy-2-carboxylate. cis-4-Hydroxy-D-proline + Acceptor <=> 1-Pyrroline-4-hydroxy-2-carboxylate + Reduced acceptor (R11428, EC 1.5.99.-). Catalysed by D-hydroxyproline dehydrogenase subunit alpha: NL142_03990.
* LL-2,6-Diaminoheptanedioate <=> meso-2,6-Diaminoheptanedioate (R02735, EC 5.1.1.7). Catalysed by diaminopimelate epimerase: dapF (NL142_10550).

This pathway is D-Amino acid metabolism - Clavibacter quasicaliforniensis A4868.
KEGG pathway cqs00470
Class: Metabolism > Metabolism of other amino acids
